Peptidoglycan biosynthesis - Photobacterium atrarenae
KEGG pathway pate00550
Organism: Photobacterium atrarenae (Prokaryotes > Bacteria > other Gammaproteobacteria > Photobacterium)
Genes are placed on KEGG's reference pathway by orthology. The organism may not use every step.
Only part of this genome's gene assignments is listed here.
Class: Metabolism > Glycan biosynthesis and metabolism

Peptidoglycan is a macromolecule made of long aminosugar strands cross-linked by short peptides. It forms the cell wall in bacteria surrounding the cytoplasmic membrane. The glycan strands are typically comprised of repeating N-acetylglucosamine (GlcNAc) and N-acetylmuramic acid (MurNAc) disaccharides. Each MurNAc is linked to a peptide of three to five amino acid residues. Disaccharide subunits are first assembled on the cytoplasmic side of the bacterial membrane on a polyisoprenoid anchor (lipid I and II). Polymerization of disaccharide subunits by transglycosylases and cross-linking of glycan strands by transpeptidases occur on the other side of the membrane. Bacterial cell wall biosynthesis inhibitors form a major class of antibiotics.

## Reactions
* UDP-N-acetyl-alpha-D-glucosamine => UDP-N-acetyl-3-(1-carboxyvinyl)-D-glucosamine. Phosphoenolpyruvate + UDP-N-acetyl-alpha-D-glucosamine <=> UDP-N-acetyl-3-(1-carboxyvinyl)-D-glucosamine + Orthophosphate (R00660, EC 2.5.1.7). Catalysed by UDP-N-acetylglucosamine 1-carboxyvinyltransferase: murA (NNL38_01675).
* UDP-N-acetyl-3-(1-carboxyvinyl)-D-glucosamine => UDP-N-acetylmuramate. UDP-N-acetylmuramate + NAD+ <=> UDP-N-acetyl-3-(1-carboxyvinyl)-D-glucosamine + NADH + H+ (R03191, EC 1.3.1.98). Catalysed by UDP-N-acetylmuramate dehydrogenase: murB (NNL38_15155).
* UDP-N-acetylmuramate => UDP-N-acetylmuramoyl-L-alanine. ATP + UDP-N-acetylmuramate + L-Alanine <=> ADP + Orthophosphate + UDP-N-acetylmuramoyl-L-alanine (R03193, EC 6.3.2.8). Catalysed by UDP-N-acetylmuramate--alanine ligase: murC (NNL38_01810).
* UDP-N-acetylmuramoyl-L-alanine => UDP-N-acetylmuramoyl-L-alanyl-D-glutamate. ATP + UDP-N-acetylmuramoyl-L-alanine + D-Glutamate <=> ADP + Orthophosphate + UDP-N-acetylmuramoyl-L-alanyl-D-glutamate (R02783, EC 6.3.2.9). Catalysed by UDP-N-acetylmuramoylalanine--D-glutamate ligase: murD (NNL38_01795).
* UDP-N-acetylmuramoyl-L-alanyl-gamma-D-glutamyl-L-lysine + D-Alanyl-D-alanine => UDPMurNAc(oyl-L-Ala-D-gamma-Glu-L-Lys-D-Ala-D-Ala). ATP + UDP-N-acetylmuramoyl-L-alanyl-gamma-D-glutamyl-L-lysine + D-Alanyl-D-alanine <=> ADP + Orthophosphate + UDPMurNAc(oyl-L-Ala-D-gamma-Glu-L-Lys-D-Ala-D-Ala) (R04573, EC 6.3.2.10). Catalysed by UDP-N-acetylmuramoyl-tripeptide--D-alanyl-D-alanine ligase: murF (NNL38_01785).
* UDPMurNAc(oyl-L-Ala-D-gamma-Glu-L-Lys-D-Ala-D-Ala) + di-trans,poly-cis-Undecaprenyl phosphate => MurAc(oyl-L-Ala-D-gamma-Glu-L-Lys-D-Ala-D-Ala)-diphospho-undecaprenol. UDPMurNAc(oyl-L-Ala-D-gamma-Glu-L-Lys-D-Ala-D-Ala) + di-trans,poly-cis-Undecaprenyl phosphate <=> UMP + MurAc(oyl-L-Ala-D-gamma-Glu-L-Lys-D-Ala-D-Ala)-diphospho-undecaprenol (R05629, EC 2.7.8.13). Catalysed by phospho-N-acetylmuramoyl-pentapeptide-transferase: mraY (NNL38_01790).
* MurAc(oyl-L-Ala-D-gamma-Glu-L-Lys-D-Ala-D-Ala)-diphospho-undecaprenol => Undecaprenyl-diphospho-N-acetylmuramoyl-(N-acetylglucosamine)-L-alanyl-gamma-D-glutamyl-L-lysyl-D-alanyl-D-alanine. MurAc(oyl-L-Ala-D-gamma-Glu-L-Lys-D-Ala-D-Ala)-diphospho-undecaprenol + UDP-N-acetyl-alpha-D-glucosamine <=> Undecaprenyl-diphospho-N-acetylmuramoyl-(N-acetylglucosamine)-L-alanyl-gamma-D-glutamyl-L-lysyl-D-alanyl-D-alanine + UDP (R05662, EC 2.4.1.227). Catalysed by UDP-N-acetylglucosamine--N-acetylmuramyl-(pentapeptide) pyrophosphoryl-undecaprenol N-acetylglucosamine transferase: murG (NNL38_01805).
* UDP-N-acetylmuramoyl-L-alanyl-D-glutamate => UDP-N-acetylmuramoyl-L-alanyl-gamma-D-glutamyl-meso-2,6-diaminopimelate. ATP + UDP-N-acetylmuramoyl-L-alanyl-D-glutamate + meso-2,6-Diaminoheptanedioate <=> ADP + Orthophosphate + UDP-N-acetylmuramoyl-L-alanyl-gamma-D-glutamyl-meso-2,6-diaminopimelate (R02788, EC 6.3.2.13). Catalysed by UDP-N-acetylmuramoyl-L-alanyl-D-glutamate--2,6-diaminopimelate ligase: murE (NNL38_01780).
* UDP-N-acetylmuramoyl-L-alanyl-gamma-D-glutamyl-meso-2,6-diaminopimelate + D-Alanyl-D-alanine => UDP-N-acetylmuramoyl-L-alanyl-D-glutamyl-6-carboxy-L-lysyl-D-alanyl-D-alanine. ATP + UDP-N-acetylmuramoyl-L-alanyl-gamma-D-glutamyl-meso-2,6-diaminopimelate + D-Alanyl-D-alanine <=> ADP + Orthophosphate + UDP-N-acetylmuramoyl-L-alanyl-D-glutamyl-6-carboxy-L-lysyl-D-alanyl-D-alanine (R04617, EC 6.3.2.10). Catalysed by UDP-N-acetylmuramoyl-tripeptide--D-alanyl-D-alanine ligase: murF.
* UDP-N-acetylmuramoyl-L-alanyl-D-glutamyl-6-carboxy-L-lysyl-D-alanyl-D-alanine + di-trans,poly-cis-Undecaprenyl phosphate => Undecaprenyl-diphospho-N-acetylmuramoyl-L-alanyl-D-glutamyl-meso-2,6-diaminopimeloyl-D-alanyl-D-alanine. UDP-N-acetylmuramoyl-L-alanyl-D-glutamyl-6-carboxy-L-lysyl-D-alanyl-D-alanine + di-trans,poly-cis-Undecaprenyl phosphate <=> UMP + Undecaprenyl-diphospho-N-acetylmuramoyl-L-alanyl-D-glutamyl-meso-2,6-diaminopimeloyl-D-alanyl-D-alanine (R05630, EC 2.7.8.13). Catalysed by phospho-N-acetylmuramoyl-pentapeptide-transferase: mraY.
* Undecaprenyl-diphospho-N-acetylmuramoyl-L-alanyl-D-glutamyl-meso-2,6-diaminopimeloyl-D-alanyl-D-alanine => Undecaprenyl-diphospho-N-acetylmuramoyl-(N-acetylglucosamine)-L-alanyl-D-glutamyl-meso-2,6-diaminopimeloyl-D-alanyl-D-alanine. Undecaprenyl-diphospho-N-acetylmuramoyl-L-alanyl-D-glutamyl-meso-2,6-diaminopimeloyl-D-alanyl-D-alanine + UDP-N-acetyl-alpha-D-glucosamine <=> Undecaprenyl-diphospho-N-acetylmuramoyl-(N-acetylglucosamine)-L-alanyl-D-glutamyl-meso-2,6-diaminopimeloyl-D-alanyl-D-alanine + UDP (R05032, EC 2.4.1.227). Catalysed by UDP-N-acetylglucosamine--N-acetylmuramyl-(pentapeptide) pyrophosphoryl-undecaprenol N-acetylglucosamine transferase: murG.
* UDP-N-acetyl-3-(1-carboxyvinyl)-D-glucosamine => UDP-N-acetylmuramate. UDP-N-acetylmuramate + NADP+ <=> UDP-N-acetyl-3-(1-carboxyvinyl)-D-glucosamine + NADPH + H+ (R03192, EC 1.3.1.98). Catalysed by UDP-N-acetylmuramate dehydrogenase: murB.
* D-Alanine <=> D-Alanyl-D-alanine. ATP + 2 D-Alanine <=> ADP + Orthophosphate + D-Alanyl-D-alanine (R01150, EC 6.3.2.4). Catalysed by D-alanine-D-alanine ligase: NNL38_21905, NNL38_23850.
* trans,trans-Farnesyl diphosphate => di-trans,poly-cis-Undecaprenyl diphosphate. trans,trans-Farnesyl diphosphate + 8 Isopentenyl diphosphate <=> di-trans,poly-cis-Undecaprenyl diphosphate + 8 Diphosphate (R06447, EC 2.5.1.31). Catalysed by undecaprenyl diphosphate synthase: NNL38_03020.
* di-trans,poly-cis-Undecaprenyl diphosphate => di-trans,poly-cis-Undecaprenyl phosphate. di-trans,poly-cis-Undecaprenyl diphosphate + H2O <=> di-trans,poly-cis-Undecaprenyl phosphate + Orthophosphate (R05627, EC 3.6.1.27). Catalysed by undecaprenyl-diphosphatase: NNL38_13920; undecaprenyl-diphosphatase: NNL38_14055.

## Other genes on the map
* ftsI (NNL38_01775): (GenBank) peptidoglycan glycosyltransferase FtsI [K03587; EC 3.4.16.4]
* ftsW (NNL38_01800): (GenBank) cell division protein FtsW [K03588; EC 2.4.99.28]
* mtgA (NNL38_03450): (GenBank) monofunctional biosynthetic peptidoglycan transglycosylase [K03814; EC 2.4.99.28]
* mrcB (NNL38_02035): (GenBank) penicillin-binding protein 1B [K05365; EC 2.4.99.28, 3.4.16.4]
* mrcB (NNL38_22305): (GenBank) penicillin-binding protein 1B [K05365; EC 2.4.99.28, 3.4.16.4]
* NNL38_01080: PBP1A family penicillin-binding protein [K05366; EC 2.4.99.28, 3.4.16.4]
* mrdA (NNL38_03390): (GenBank) penicillin-binding protein 2 [K05515; EC 3.4.16.4]
* mrdB (NNL38_03385): (GenBank) peptidoglycan glycosyltransferase MrdB [K05837; EC 2.4.99.28]
* NNL38_03375: serine hydrolase [K07258; EC 3.4.16.4]
* NNL38_07795: D-alanyl-D-alanine carboxypeptidase [K07258; EC 3.4.16.4]
* NNL38_23365: D-alanyl-D-alanine carboxypeptidase [K07258; EC 3.4.16.4]
* dacB (NNL38_13160): (GenBank) serine-type D-Ala-D-Ala carboxypeptidase [K07259; EC 3.4.16.4, 3.4.21.-]
